L-dopa and L-dopachrome biosynthesis

Organism: Volvox carteri
Source: VcarteriCyc enzyme list, placed on PMN pathways by enzyme name (computationally predicted pathway/genome database)

Reactions in order:
1. L-tyrosine + dioxygen => dopaquinone + H2O (EC 1.14.18.1; MONOPHENOL-MONOOXYGENASE-RXN)
   enzyme: tyrosinase, encoded by Vocar.0050s0007
2. dopaquinone => H+ + leucodopachrome (RXN-8483; spontaneous)
3. leucodopachrome + dopaquinone => L-dopachrome + L-dopa (RXN-11369; spontaneous)

Genes (1): Vocar.0050s0007

Identifier: PWY-6481
Synonyms: melanin biosynthesis (proximal phase)
Pathway class: Other Biosynthesis
Evidence in the reference record: computational
